Organism: Phytophthora cactorum. Proteins placed by automatic annotation (unreviewed entries).

Sub-pathway: IMP from AMP
Step 1 of 1: AMP deaminase (EC 3.5.4.6). Genes: PC110_g19536 (A0A329RGZ2)
  AMP + H2O + H(+) = IMP + NH4(+) [RHEA:14777]

Sub-pathway: IMP from hypoxanthine
Step 1 of 1: hypoxanthine phosphoribosyltransferase (EC 2.4.2.8). Genes: PC110_g17852 (A0A329RLY5)
  IMP + diphosphate = hypoxanthine + 5-phospho-alpha-D-ribose 1-diphosphate [RHEA:17973]

Pathway: IMP biosynthesis via salvage pathway (purine metabolism) in Phytophthora cactorum.
